Organism: Colletotrichum tanaceti. Proteins placed by automatic annotation (unreviewed entries).

Sub-pathway: alpha-D-mannose 1-phosphate from D-fructose 6-phosphate
Step 1 of 2: mannose-6-phosphate isomerase (EC 5.3.1.8). Genes: 103E1.170 (CTA1_9706, A0A4U6XFJ9), PMI1 (CTA1_995, A0A4U6XI41)
  D-mannose 6-phosphate = D-fructose 6-phosphate [RHEA:12356]
Step 2 of 2: phosphomannomutase (EC 5.4.2.8). Genes: pmm1 (CTA1_7078, A0A4U6XTI6)
  alpha-D-mannose 1-phosphate = D-mannose 6-phosphate [RHEA:11140]

Sub-pathway: GDP-alpha-D-mannose from alpha-D-mannose 1-phosphate (GTP route)
Step 1 of 1: mannose-1-phosphate guanylyltransferase (EC 2.7.7.13). Genes: MPG1 (CTA1_6862, A0A4U6XMA1)
  alpha-D-mannose 1-phosphate + GTP + H(+) = GDP-alpha-D-mannose + diphosphate [RHEA:15229]

Pathway: GDP-alpha-D-mannose biosynthesis (nucleotide-sugar biosynthesis) in Colletotrichum tanaceti.
